Glutathione biosynthesis in Sulfitobacter alexandrii

Class: Sulfur metabolism. Proteins placed by automatic annotation (unreviewed entries).

Sub-pathway: glutathione from L-cysteine and L-glutamate
Step 2 of 2: glutathione synthase (EC 6.3.2.3). Genes: gshB (BOO69_15970, A0A1J0WK75)
  gamma-L-glutamyl-L-cysteine + glycine + ATP = glutathione + ADP + phosphate + H(+) [RHEA:13557]
